MapMan bin: Vesicle trafficking > post-Golgi trafficking > target membrane fusion > regulation > regulatory protein (alpha-SNAP/SEC17)
Species: Cucumis sativus L.
Database: MapMan bin assignment (PLAZA 5.0)
Identifier: 22.3.5.2.5
Parent bin: Vesicle trafficking > post-Golgi trafficking > target membrane fusion > regulation

Genes assigned to this bin (1):
- CsaV3_6G002110
